Organism: Syrrhaptes paradoxus. Proteins placed by automatic annotation (unreviewed entries).

Member: succinate-semialdehyde dehydrogenase (NAD(+)) (EC 1.2.1.24); succinate-semialdehyde dehydrogenase [NAD(P)(+)] (EC 1.2.1.16). Genes: Aldh5a1 (SYRPAR_R02172, A0A7L3AGY0)
  succinate semialdehyde + NAD(+) + H2O = succinate + NADH + 2 H(+) [RHEA:13217]

Pathway: 4-aminobutanoate degradation (amino-acid degradation) in Syrrhaptes paradoxus.
